Organism: Azospirillum palustre. Proteins placed by automatic annotation (unreviewed entries).

Sub-pathway: 2-dehydro-3-deoxy-D-gluconate from pectin
Step 4 of 5: 5-dehydro-4-deoxy-D-glucuronate isomerase (EC 5.3.1.17). Genes: kduI (CRT60_08275, A0A2B8BJ28)
  5-dehydro-4-deoxy-D-glucuronate = 3-deoxy-D-glycero-2,5-hexodiulosonate [RHEA:23896]

Pathway: pectin degradation (glycan metabolism) in Azospirillum palustre.
